Lipoprotein biosynthesis (N-acyl transfer) in Actinomadura latina

Class: Protein modification. Proteins placed by automatic annotation (unreviewed entries).

Member: apolipoprotein N-acyltransferase (EC 2.3.1.269). Genes: lnt (HGB48_37030, A0A846Z771)
  N-terminal S-1,2-diacyl-sn-glyceryl-L-cysteinyl-[lipoprotein] + a glycerophospholipid = N-acyl-S-1,2-diacyl-sn-glyceryl-L-cysteinyl-[lipoprotein] + a 2-acyl-sn-glycero-3-phospholipid + H(+) [RHEA:48228]
